Fatty acids biosynthesis in Starkeya novella DSM 506

Genome GCF_000092925.1 (Alphaproteobacteria); 15 of 15 orthologous groups present.

- AccA, Acetyl-CoA carboxylase alpha subunit (COG0825; EC 6.4.1.2): SNOV_RS13900 (WP_013167585.1, 317 aa)
  hydrogencarbonate + acetyl-CoA + ATP = malonyl-CoA + ADP + phosphate + H(+)
- AccB, Biotin carboxyl carrier protein (COG0511): SNOV_RS06600 (WP_041782051.1, 161 aa), SNOV_RS07855 (WP_013166386.1, 78 aa)
- AccC, Biotin carboxylase (COG0439; EC 6.3.4.14): SNOV_RS06595 (WP_013166139.1, 450 aa)
  N(6)-biotinyl-L-lysyl-[protein] + hydrogencarbonate + ATP = N(6)-carboxybiotinyl-L-lysyl-[protein] + ADP + phosphate + H(+)
- AccD, Acetyl-CoA carboxylase beta subunit (COG0777; EC 6.4.1.2): SNOV_RS06055 (WP_013166030.1, 309 aa), SNOV_RS19530 (WP_013168694.1, 318 aa)
  hydrogencarbonate + acetyl-CoA + ATP = malonyl-CoA + ADP + phosphate + H(+)
- FabD, Malonyl CoA-acyl carrier protein transacylase (COG0331; EC 2.3.1.39): SNOV_RS05430 (WP_013165909.1, 316 aa), SNOV_RS06075 (WP_144295953.1, 297 aa)
  holo-[ACP] + malonyl-CoA = malonyl-[ACP] + CoA
- FabH, 3-oxoacyl-[acyl-carrier-protein] synthase III (COG0332; EC 2.3.1.41;EC 2.3.1.180): SNOV_RS08325 (WP_013166474.1, 323 aa)
  a fatty acyl-[ACP] + malonyl-[ACP] + H(+) = a 3-oxoacyl-[ACP] + holo-[ACP] + CO2; malonyl-[ACP] + acetyl-CoA + H(+) = 3-oxobutanoyl-[ACP] + CO2 + CoA
- FabG, 3-oxoacyl-[acyl-carrier-protein] reductase (COG1028; EC 1.1.1.100): SNOV_RS00885 (WP_013165015.1, 259 aa), SNOV_RS01125 (WP_013165065.1, 252 aa), SNOV_RS01155 (WP_013165071.1, 240 aa), SNOV_RS01365 (WP_013165109.1, 249 aa), SNOV_RS01845 (WP_013165201.1, 252 aa), SNOV_RS04185 (WP_013165668.1, 257 aa), SNOV_RS04225 (WP_013165676.1, 245 aa), SNOV_RS05370 (WP_013165897.1, 254 aa), SNOV_RS05435 (WP_013165910.1, 245 aa), SNOV_RS06240 (WP_013166068.1, 250 aa), SNOV_RS07915 (WP_244412968.1, 95 aa), SNOV_RS07985 (WP_013166410.1, 264 aa), SNOV_RS08660 (WP_013166539.1, 261 aa), SNOV_RS08805 (WP_013166567.1, 2436 aa), SNOV_RS09515 (WP_013166710.1, 256 aa), SNOV_RS10265 (WP_013166855.1, 244 aa), SNOV_RS11205 (WP_041782198.1, 252 aa), SNOV_RS11210 (WP_013167044.1, 239 aa), SNOV_RS12215 (WP_013167247.1, 258 aa), SNOV_RS13625 (WP_013167529.1, 241 aa), SNOV_RS13740 (WP_013167553.1, 251 aa), SNOV_RS14035 (WP_013167613.1, 259 aa), SNOV_RS14725 (WP_013167747.1, 253 aa), SNOV_RS16160 (WP_013168033.1, 254 aa), SNOV_RS16530 (WP_013168104.1, 258 aa), SNOV_RS16830 (WP_013168164.1, 260 aa), SNOV_RS18515 (WP_013168496.1, 266 aa), SNOV_RS19805 (WP_013168749.1, 290 aa), SNOV_RS20140 (WP_013168817.1, 254 aa), SNOV_RS20240 (WP_013168837.1, 259 aa), SNOV_RS20285 (WP_013168846.1, 240 aa), SNOV_RS20355 (WP_013168860.1, 250 aa), SNOV_RS21225 (WP_013169031.1, 253 aa), SNOV_RS21235 (WP_013169033.1, 251 aa), SNOV_RS21475 (WP_013169080.1, 253 aa)
  a (3R)-hydroxyacyl-[ACP] + NADP(+) = a 3-oxoacyl-[ACP] + NADPH + H(+)
- FabA, 3-hydroxymyristoyl/3-hydroxydecanoyl-[acyl carrier protein] dehydratase (COG0764; EC 4.2.1.59): SNOV_RS01245 (WP_013165086.1, 169 aa), SNOV_RS04710 (WP_013165770.1, 171 aa), SNOV_RS09155 (WP_013166637.1, 166 aa)
  a (3R)-hydroxyacyl-[ACP] = a (2E)-enoyl-[ACP] + H2O
- FabI, Enoyl-[acyl-carrier-protein] reductase (COG0623; EC 1.3.1.9): SNOV_RS01255 (WP_041782649.1, 280 aa), SNOV_RS01345 (WP_041781902.1, 265 aa), SNOV_RS20965 (WP_013168982.1, 261 aa)
  a 2,3-saturated acyl-[ACP] + NAD(+) = a (2E)-enoyl-[ACP] + NADH + H(+)
- FabB, 3-oxoacyl-[acyl-carrier-protein] synthase (COG0304; EC 2.3.1.41): SNOV_RS01250 (WP_013165087.1, 406 aa), SNOV_RS02370 (WP_013165306.1, 404 aa), SNOV_RS04700 (WP_013165768.1, 426 aa), SNOV_RS04705 (WP_013165769.1, 394 aa), SNOV_RS05445 (WP_013165912.1, 420 aa)
  a fatty acyl-[ACP] + malonyl-[ACP] + H(+) = a 3-oxoacyl-[ACP] + holo-[ACP] + CO2
- PaaJ, Acetyl-CoA acetyltransferase (COG0183; EC 2.3.1.9): SNOV_RS02440 (WP_013165320.1, 370 aa), SNOV_RS13630 (WP_013167530.1, 390 aa)
  2 acetyl-CoA = acetoacetyl-CoA + CoA
- FadB, 3-hydroxyacyl-CoA dehydrogenase (COG1250; EC 1.1.1.35): SNOV_RS01995 (WP_013165231.1, 503 aa), SNOV_RS17155 (WP_013168231.1, 293 aa), SNOV_RS20315 (WP_013168852.1, 314 aa)
  a (3S)-3-hydroxyacyl-CoA + NAD(+) = a 3-oxoacyl-CoA + NADH + H(+)
- CaiD, Enoyl-CoA hydratase/carnithine racemase (COG1024; EC 4.2.1.17;EC 4.2.1.149): SNOV_RS02930 (WP_013165418.1, 257 aa), SNOV_RS04825 (WP_244412869.1, 293 aa), SNOV_RS08235 (WP_013166456.1, 370 aa), SNOV_RS12670 (WP_013167336.1, 267 aa), SNOV_RS18115 (WP_013168420.1, 260 aa), SNOV_RS20385 (WP_013168866.1, 264 aa)
  (1) a 4-saturated-(3S)-3-hydroxyacyl-CoA = a (3E)-enoyl-CoA + H2O. (2) a (3S)-3-hydroxyacyl-CoA = a (2E)-enoyl-CoA + H2O; (R)-carnitinyl-CoA = crotonobetainyl-CoA + H2O
- CaiA, Acyl-CoA dehydrogenase (COG1960; EC 1.3.99.-): SNOV_RS01055 (WP_013165051.1, 406 aa), SNOV_RS04010 (WP_013165633.1, 412 aa), SNOV_RS04265 (WP_013165682.1, 407 aa)
- AcpP, Acyl carrier protein (COG0236): SNOV_RS02375 (WP_013165307.1, 89 aa), SNOV_RS04715 (WP_013165771.1, 93 aa)
